Pathway: Aminobenzoate degradation - Brucella melitensis bv. 1 16M
KEGG pathway bme00627
Organism: Brucella melitensis bv. 1 16M (Prokaryotes > Bacteria > Alphaproteobacteria > Brucella)
The steps and any description are KEGG's general ones. This genome's genes are matched to them by orthology.
Class: Metabolism > Xenobiotics biodegradation and metabolism

Reactions:
  Phenol => 4-Hydroxybenzoate. 4-Hydroxybenzoate <=> Phenol + CO2 (R01238, EC 4.1.1.61). Catalysed by flavin prenyltransferase: BMEII0956.
  Crotonoyl-CoA => (S)-3-Hydroxybutanoyl-CoA. (S)-3-Hydroxybutanoyl-CoA <=> Crotonoyl-CoA + H2O (R03026, EC 4.2.1.17). Catalysed by enoyl-CoA hydratase: BMEI1945, BMEII0214, BMEII1021.
  Benzamide => Benzoate. Benzamide + H2O <=> Benzoate + Ammonia (R05590, EC 3.5.1.4). Catalysed by amidase: BMEII1134, BMEII0197.
